MapMan bin: Chromatin organisation > nucleosome remodeling > ISWI chromatin remodeling complexes > ISWI-CDD complex
Species: Beta vulgaris subsp. vulgaris
Database: MapMan bin assignment (MapMan store resource 534)
Identifier: 12.4.2.4
Parent bin: Chromatin organisation > nucleosome remodeling > ISWI chromatin remodeling complexes
Child terms with annotated genes: Chromatin organisation > nucleosome remodeling > ISWI chromatin remodeling complexes > ISWI-CDD complex > component DDR (3); Chromatin organisation > nucleosome remodeling > ISWI chromatin remodeling complexes > ISWI-CDD complex > component DDW (1)

Chromatin organisation > nucleosome remodeling > ISWI chromatin remodeling complexes > ISWI-CDD complex > component DDR (3):
bv2_043810_mqzm, bv2_026520_nohz, bv5_115570_zfzk

Chromatin organisation > nucleosome remodeling > ISWI chromatin remodeling complexes > ISWI-CDD complex > component DDW (1):
bv4_084150_zhme
